A KEGG organism pathway
Organism: Microbacterium lushaniae (Prokaryotes > Bacteria > Actinomycetota > Microbacterium)
The steps and any description are KEGG's general ones. This genome's genes are matched to them by orthology.

## Reaction sequence 1
1. L-Aspartate => 4-Phospho-L-aspartate. ATP + L-Aspartate <=> ADP + 4-Phospho-L-aspartate (R00480, EC 2.7.2.4). Catalysed by aspartate kinase: F6J85_12975.
2. 4-Phospho-L-aspartate => L-Aspartate 4-semialdehyde. L-Aspartate 4-semialdehyde + Orthophosphate + NADP+ <=> 4-Phospho-L-aspartate + NADPH + H+ (R02291, EC 1.2.1.11). Catalysed by aspartate-semialdehyde dehydrogenase: F6J85_12970.
3. L-Aspartate 4-semialdehyde => (2S,4S)-4-Hydroxy-2,3,4,5-tetrahydrodipicolinate. L-Aspartate 4-semialdehyde + Pyruvate <=> (2S,4S)-4-Hydroxy-2,3,4,5-tetrahydrodipicolinate + H2O (R10147, EC 4.3.3.7). Catalysed by 4-hydroxy-tetrahydrodipicolinate synthase: dapA (F6J85_05860), F6J85_08160.
4. (2S,4S)-4-Hydroxy-2,3,4,5-tetrahydrodipicolinate => 2,3,4,5-Tetrahydrodipicolinate. 2,3,4,5-Tetrahydrodipicolinate + NAD+ + H2O <=> (2S,4S)-4-Hydroxy-2,3,4,5-tetrahydrodipicolinate + NADH + H+ (R04198, EC 1.17.1.8). Catalysed by 4-hydroxy-tetrahydrodipicolinate reductase: dapB (F6J85_05820). Alternatively: 2,3,4,5-Tetrahydrodipicolinate + NADP+ + H2O <=> (2S,4S)-4-Hydroxy-2,3,4,5-tetrahydrodipicolinate + NADPH + H+ (R04199, EC 1.17.1.8). Catalysed by 4-hydroxy-tetrahydrodipicolinate reductase: dapB.
5. 2,3,4,5-Tetrahydrodipicolinate => N-Succinyl-2-L-amino-6-oxoheptanedioate. Succinyl-CoA + 2,3,4,5-Tetrahydrodipicolinate + H2O <=> CoA + N-Succinyl-2-L-amino-6-oxoheptanedioate (R04365, EC 2.3.1.117). Catalysed by 2,3,4,5-tetrahydropyridine-2,6-dicarboxylate N-succinyltransferase: dapD (F6J85_10970).
6. N-Succinyl-2-L-amino-6-oxoheptanedioate <=> N-Succinyl-LL-2,6-diaminoheptanedioate. N-Succinyl-LL-2,6-diaminoheptanedioate + 2-Oxoglutarate <=> N-Succinyl-2-L-amino-6-oxoheptanedioate + L-Glutamate (R04475, EC 2.6.1.17). Catalysed by acetylornithine/N-succinyldiaminopimelate aminotransferase: F6J85_06055; N-succinyldiaminopimelate aminotransferase: F6J85_10785.
7. N-Succinyl-LL-2,6-diaminoheptanedioate => LL-2,6-Diaminoheptanedioate. N-Succinyl-LL-2,6-diaminoheptanedioate + H2O <=> Succinate + LL-2,6-Diaminoheptanedioate (R02734, EC 3.5.1.18). Catalysed by succinyl-diaminopimelate desuccinylase: F6J85_10965.
8. LL-2,6-Diaminoheptanedioate <=> meso-2,6-Diaminoheptanedioate (R02735, EC 5.1.1.7). Catalysed by diaminopimelate epimerase: F6J85_05925.
9. meso-2,6-Diaminoheptanedioate => L-Lysine. meso-2,6-Diaminoheptanedioate <=> L-Lysine + CO2 (R00451, EC 4.1.1.20). Catalysed by diaminopimelate decarboxylase: lysA (F6J85_05355).

## Further reactions
- UDP-N-acetylmuramoyl-L-alanyl-gamma-D-glutamyl-meso-2,6-diaminopimelate => UDP-N-acetylmuramoyl-L-alanyl-D-glutamyl-6-carboxy-L-lysyl-D-alanyl-D-alanine. ATP + UDP-N-acetylmuramoyl-L-alanyl-gamma-D-glutamyl-meso-2,6-diaminopimelate + D-Alanyl-D-alanine <=> ADP + Orthophosphate + UDP-N-acetylmuramoyl-L-alanyl-D-glutamyl-6-carboxy-L-lysyl-D-alanyl-D-alanine (R04617, EC 6.3.2.10). Catalysed by UDP-N-acetylmuramoyl-tripeptide--D-alanyl-D-alanine ligase: F6J85_06710.
- L-Homoserine <=> L-Aspartate 4-semialdehyde. L-Homoserine + NAD+ <=> L-Aspartate 4-semialdehyde + NADH + H+ (R01773, EC 1.1.1.3). Catalysed by homoserine dehydrogenase: F6J85_05360.
- L-Homoserine <=> L-Aspartate 4-semialdehyde. L-Homoserine + NADP+ <=> L-Aspartate 4-semialdehyde + NADPH + H+ (R01775, EC 1.1.1.3). Catalysed by homoserine dehydrogenase: F6J85_05360.

Name of this pathway: Lysine biosynthesis - Microbacterium lushaniae
KEGG pathway mlz00300
Class: Metabolism > Amino acid metabolism

## Modules complete in this genome
- Lysine biosynthesis, succinyl-DAP pathway, aspartate => lysine (M00016)
